Organism: Silvibacterium bohemicum. Proteins placed by automatic annotation (unreviewed entries).

Other members. Genes: HNQ77_004902 (A0A841K715)

Pathway: trehalose biosynthesis (glycan biosynthesis) in Silvibacterium bohemicum.
